A KEGG organism pathway
Organism: Echinops telfairi (small Madagascar hedgehog) (Eukaryotes > Animals > Mammals > other Eutheria)
Derived from the reference map by orthology, which does not show that the pathway is active here.

Reaction sequence 1:
Step 1: Lactosylceramide => Globotriaosylceramide. UDP-D-galactose + Lactosylceramide <=> UDP + Globotriaosylceramide (R05960, EC 2.4.1.228). Catalysed by lactosylceramide 4-alpha-galactosyltransferase: A4GALT (101641806).
Step 2: Globotriaosylceramide => Globoside. UDP-N-acetyl-D-galactosamine + Globotriaosylceramide <=> UDP + Globoside (R05962, EC 2.4.1.79). Catalysed by galactosylgalactosylglucosylceramide beta-D-acetylgalactosaminyltransferase: B3GALNT1 (101642922).

Further reactions:
- Lactosylceramide => iGb3-Cer. UDP-D-galactose + Lactosylceramide <=> UDP + iGb3-Cer (R11320, EC 2.4.1.87). Catalysed by alpha-1,3-galactosyltransferase 2: A3GALT2 (101661937).
- iGb3-Cer => iGb4-Cer. UDP-N-acetyl-D-galactosamine + iGb3-Cer <=> UDP + iGb4-Cer (R11321, EC 2.4.1.79). Catalysed by galactosylgalactosylglucosylceramide beta-D-acetylgalactosaminyltransferase: B3GALNT1.
- iGb4-Cer => (Gal)2 (GalNAc)2 (Glc)1 (Cer)1. UDP-N-acetyl-D-galactosamine + iGb4-Cer <=> UDP + G02977 (R11322, EC 2.4.1.88). Catalysed by globoside alpha-N-acetylgalactosaminyltransferase: GBGT1 (101653910).
- Globotriaosylceramide => Lactosylceramide. H2O + Globotriaosylceramide <=> D-Galactose + Lactosylceramide (R05961, EC 3.2.1.22). Catalysed by alpha-galactosidase: GLA (101640086).
- Globoside => Globotriaosylceramide. H2O + Globoside <=> N-Acetyl-D-galactosamine + Globotriaosylceramide (R05963, EC 3.2.1.52). Catalysed by hexosaminidase: HEXB (101656271), HEXA (101657751).
- Globoside => Galactosylgloboside. UDP-D-galactose + Globoside <=> UDP + Galactosylgloboside (R05964, EC 2.4.1.-). Catalysed by beta-1,3-galactosyltransferase 5: 101652448.
- (Gal)4 (GalNAc)1 (Glc)1 (GlcNAc)1 (Cer)1 => (Gal)4 (GalNAc)1 (Glc)1 (GlcNAc)1 (LFuc)1 (Cer)1. GDP-L-fucose + G00103 <=> GDP + G00104 (R05904, EC 2.4.1.152). Catalysed by 4-galactosyl-N-acetylglucosaminide 3-alpha-L-fucosyltransferase: FUT9 (101644922).
- Galactosylgloboside => Monosialylgalactosylgloboside. CMP-N-acetylneuraminate + Galactosylgloboside <=> CMP + Monosialylgalactosylgloboside (R05967, EC 2.4.3.2). Catalysed by beta-galactoside alpha-2,3-sialyltransferase (sialyltransferase 4A): ST3GAL1 (101649658); beta-galactoside alpha-2,3-sialyltransferase (sialyltransferase 4B): ST3GAL2 (101646470).
- Monosialylgalactosylgloboside => V3(NeuAc)2-Gb5Cer. Monosialylgalactosylgloboside + CMP-N-acetylneuraminate <=> V3(NeuAc)2-Gb5Cer + CMP (R13175, EC 2.4.3.8). Catalysed by alpha-N-acetylneuraminate alpha-2,8-sialyltransferase (sialyltransferase 8A): ST8SIA1 (101651002).
- Galactosylgloboside => Globo-H. GDP-L-fucose + Galactosylgloboside <=> GDP + Globo-H (R05968, EC 2.4.1.69). Catalysed by galactoside 2-L-fucosyltransferase 1/2: 101648281, FUT2 (101648592), FUT1 (101649208).
- Globo-H => Globo-A. Globo-H + UDP-N-acetyl-D-galactosamine <=> Globo-A + UDP (R13171, EC 2.4.1.40). Catalysed by histo-blood group ABO system transferase: ABO (101660827).
- Globo-H => Globo-B. Globo-H + UDP-D-galactose <=> Globo-B + UDP (R13172, EC 2.4.1.37). Catalysed by histo-blood group ABO system transferase: ABO.
- Globoside => Forssman antigen. UDP-N-acetyl-D-galactosamine + Globoside <=> UDP + Forssman antigen (R05965, EC 2.4.1.88). Catalysed by globoside alpha-N-acetylgalactosaminyltransferase: GBGT1.
- Forssman antigen => Globoside. H2O + Forssman antigen <=> N-Acetyl-D-galactosamine + Globoside (R05966, EC 3.2.1.49). Catalysed by alpha-N-acetylgalactosaminidase: NAGA (101658442).
- Globoside => IV4-alpha-Gal-Gb4Cer. UDP-D-galactose + Globoside <=> UDP + IV4-alpha-Gal-Gb4Cer (R11376, EC 2.4.1.228). Catalysed by lactosylceramide 4-alpha-galactosyltransferase: A4GALT.
- IV4-alpha-Gal-Gb4Cer => NORint. UDP-N-acetyl-D-galactosamine + IV4-alpha-Gal-Gb4Cer <=> UDP + NORint (R11379, EC 2.4.1.79). Catalysed by galactosylgalactosylglucosylceramide beta-D-acetylgalactosaminyltransferase: B3GALNT1.
- NORint => NOR2 antigen. UDP-D-galactose + NORint <=> UDP + NOR2 antigen (R11377, EC 2.4.1.228). Catalysed by lactosylceramide 4-alpha-galactosyltransferase: A4GALT.

The pathway described above: Glycosphingolipid biosynthesis - globo and isoglobo series - Echinops telfairi (small Madagascar hedgehog)
KEGG pathway etf00603
Class: Metabolism > Glycan biosynthesis and metabolism

Modules complete in this genome:
- Glycosphingolipid biosynthesis, globo-series, LacCer => Gb4Cer (M00068)
